MapMan bin: Protein modification > targeting peptide maturation > endomembrane system > gamma secretase complex > component NCT
Species: Digitaria exilis
Database: MapMan bin assignment (PLAZA 5.0)
Identifier: 18.11.1.5.2
Parent bin: Protein modification > targeting peptide maturation > endomembrane system > gamma secretase complex

Genes assigned to this bin (2):
- Dexi1A01G0026770
- Dexi1B01G0025620
